Reactions with no subsystem in Homo sapiens (part 2 of 5)
Subsystem of ecHepG2_batch (ecModels, ecHepG2), a genome-scale metabolic model of Homo sapiens. It holds 2062 reactions and 2062 genes.

reaction | equation | compartment | EC | gene rule | PMID
draw_prot_P10599 | 11.7373 prot_pool -> prot_P10599 | extracellular | - | TXN | -
draw_prot_P10606 | 13.6956 prot_pool -> prot_P10606 | extracellular | - | COX5B | -
draw_prot_P10619 | 54.4655 prot_pool -> prot_P10619 | extracellular | - | CTSA | -
draw_prot_P10620 | 17.5985 prot_pool -> prot_P10620 | extracellular | - | MGST1 | -
draw_prot_P10635 | 55.769 prot_pool -> prot_P10635 | extracellular | - | CYP2D6 | -
draw_prot_P10644 | 42.9813 prot_pool -> prot_P10644 | extracellular | - | PRKAR1A | -
draw_prot_P10746 | 28.6274 prot_pool -> prot_P10746 | extracellular | - | UROS | -
draw_prot_P10768 | 31.4624 prot_pool -> prot_P10768 | extracellular | - | ESD | -
draw_prot_P11117 | 48.3439 prot_pool -> prot_P11117 | extracellular | - | ACP2 | -
draw_prot_P11150 | 55.9139 prot_pool -> prot_P11150 | extracellular | - | LIPC | -
draw_prot_P11172 | 52.2211 prot_pool -> prot_P11172 | extracellular | - | UMPS | -
draw_prot_P11177 | 39.2331 prot_pool -> prot_P11177 | extracellular | - | PDHB | -
draw_prot_P11182 | 53.4865 prot_pool -> prot_P11182 | extracellular | - | DBT | -
draw_prot_P11216 | 96.6949 prot_pool -> prot_P11216 | extracellular | - | PYGB | -
draw_prot_P11274 | 142.818 prot_pool -> prot_P11274 | extracellular | - | BCR | -
draw_prot_P11309 | 45.4122 prot_pool -> prot_P11309 | extracellular | - | PIM1 | -
draw_prot_P11310 | 46.5878 prot_pool -> prot_P11310 | extracellular | - | ACADM | -
draw_prot_P11362 | 91.8671 prot_pool -> prot_P11362 | extracellular | - | FGFR1 | -
draw_prot_P11413 | 59.2561 prot_pool -> prot_P11413 | extracellular | - | G6PD | -
draw_prot_P11498 | 129.632 prot_pool -> prot_P11498 | extracellular | - | PC | -
draw_prot_P11511 | 57.8825 prot_pool -> prot_P11511 | extracellular | - | CYP19A1 | -
draw_prot_P11586 | 101.558 prot_pool -> prot_P11586 | extracellular | - | MTHFD1 | -
draw_prot_P11766 | 39.7237 prot_pool -> prot_P11766 | extracellular | - | ADH5 | -
draw_prot_P11801 | 48.0348 prot_pool -> prot_P11801 | extracellular | - | PSKH1 | -
draw_prot_P11802 | 33.7296 prot_pool -> prot_P11802 | extracellular | - | CDK4 | -
draw_prot_P11908 | 34.7689 prot_pool -> prot_P11908 | extracellular | - | PRPS2 | -
draw_prot_P11926 | 51.1477 prot_pool -> prot_P11926 | extracellular | - | ODC1 | -
draw_prot_P12074 | 12.1547 prot_pool -> prot_P12074 | extracellular | - | COX6A1 | -
draw_prot_P12081 | 57.4099 prot_pool -> prot_P12081 | extracellular | - | HARS1 | -
draw_prot_P12268 | 55.8045 prot_pool -> prot_P12268 | extracellular | - | IMPDH2 | -
draw_prot_P12277 | 42.6439 prot_pool -> prot_P12277 | extracellular | - | CKB | -
draw_prot_P12532 | 47.0364 prot_pool -> prot_P12532 | extracellular | - | CKMT1B | -
draw_prot_P12694 | 50.4706 prot_pool -> prot_P12694 | extracellular | - | BCKDHA | -
draw_prot_P12931 | 59.8341 prot_pool -> prot_P12931 | extracellular | - | SRC | -
draw_prot_P13073 | 19.5765 prot_pool -> prot_P13073 | extracellular | - | COX4I1 | -
draw_prot_P13196 | 70.5804 prot_pool -> prot_P13196 | extracellular | - | ALAS1 | -
draw_prot_P13497 | 111.247 prot_pool -> prot_P13497 | extracellular | - | BMP1 | -
draw_prot_P13637 | 111.747 prot_pool -> prot_P13637 | extracellular | - | ATP1A3 | -
draw_prot_P13639 | 95.3373 prot_pool -> prot_P13639 | extracellular | - | EEF2 | -
draw_prot_P13674 | 61.0486 prot_pool -> prot_P13674 | extracellular | - | P4HA1 | -
draw_prot_P13686 | 36.5984 prot_pool -> prot_P13686 | extracellular | - | ACP5 | -
draw_prot_P13716 | 36.2947 prot_pool -> prot_P13716 | extracellular | - | ALAD | -
draw_prot_P13804 | 35.0792 prot_pool -> prot_P13804 | extracellular | - | ETFA | -
draw_prot_P13807 | 83.7847 prot_pool -> prot_P13807 | extracellular | - | GYS1 | -
draw_prot_P13861 | 45.518 prot_pool -> prot_P13861 | extracellular | - | PRKAR2A | -
draw_prot_P13929 | 46.9864 prot_pool -> prot_P13929 | extracellular | - | ENO3 | -
draw_prot_P13984 | 28.3799 prot_pool -> prot_P13984 | extracellular | - | GTF2F2 | -
draw_prot_P13995 | 37.8948 prot_pool -> prot_P13995 | extracellular | - | MTHFD2 | -
draw_prot_P14060 | 42.2511 prot_pool -> prot_P14060 | extracellular | - | HSD3B1 | -
draw_prot_P14091 | 43.3117 prot_pool -> prot_P14091 | extracellular | - | CTSE | -
draw_prot_P14314 | 59.4248 prot_pool -> prot_P14314 | extracellular | - | PRKCSH | -
draw_prot_P14324 | 48.275 prot_pool -> prot_P14324 | extracellular | - | FDPS | -
draw_prot_P14550 | 36.5727 prot_pool -> prot_P14550 | extracellular | - | AKR1A1 | -
draw_prot_P14555 | 16.0825 prot_pool -> prot_P14555 | extracellular | - | PLA2G2A | -
draw_prot_P14618 | 57.9364 prot_pool -> prot_P14618 | extracellular | - | PKM | -
draw_prot_P14621 | 11.1394 prot_pool -> prot_P14621 | extracellular | - | ACYP2 | -
draw_prot_P14854 | 10.1923 prot_pool -> prot_P14854 | extracellular | - | COX6B1 | -
draw_prot_P14868 | 57.1357 prot_pool -> prot_P14868 | extracellular | - | DARS1 | -
draw_prot_P14902 | 45.3259 prot_pool -> prot_P14902 | extracellular | - | IDO1 | -
draw_prot_P14927 | 13.5303 prot_pool -> prot_P14927 | extracellular | - | UQCRB | -
draw_prot_P15056 | 84.4363 prot_pool -> prot_P15056 | extracellular | - | BRAF | -
draw_prot_P15090 | 14.7187 prot_pool -> prot_P15090 | extracellular | - | FABP4 | -
draw_prot_P15104 | 42.064 prot_pool -> prot_P15104 | extracellular | - | GLUL | -
draw_prot_P15121 | 35.853 prot_pool -> prot_P15121 | extracellular | - | AKR1B1 | -
draw_prot_P15144 | 109.538 prot_pool -> prot_P15144 | extracellular | - | ANPEP | -
draw_prot_P15289 | 53.5879 prot_pool -> prot_P15289 | extracellular | - | ARSA | -
draw_prot_P15291 | 43.92 prot_pool -> prot_P15291 | extracellular | - | B4GALT1 | -
draw_prot_P15531 | 17.1485 prot_pool -> prot_P15531 | extracellular | - | NME1 | -
draw_prot_P15559 | 30.8673 prot_pool -> prot_P15559 | extracellular | - | NQO1 | -
draw_prot_P15586 | 62.0815 prot_pool -> prot_P15586 | extracellular | - | GNS | -
draw_prot_P15735 | 46.4419 prot_pool -> prot_P15735 | extracellular | - | PHKG2 | -
draw_prot_P15848 | 59.6868 prot_pool -> prot_P15848 | extracellular | - | ARSB | -
draw_prot_P15907 | 46.6041 prot_pool -> prot_P15907 | extracellular | - | ST6GAL1 | -
draw_prot_P15954 | 7.24541 prot_pool -> prot_P15954 | extracellular | - | COX7C | -
draw_prot_P16050 | 74.8039 prot_pool -> prot_P16050 | extracellular | - | ALOX15 | -
draw_prot_P16118 | 54.6807 prot_pool -> prot_P16118 | extracellular | - | PFKFB1 | -
draw_prot_P16152 | 30.3747 prot_pool -> prot_P16152 | extracellular | - | CBR1 | -
draw_prot_P16219 | 44.2969 prot_pool -> prot_P16219 | extracellular | - | ACADS | -
draw_prot_P16278 | 76.0742 prot_pool -> prot_P16278 | extracellular | - | GLB1 | -
draw_prot_P16298 | 59.0237 prot_pool -> prot_P16298 | extracellular | - | PPP3CB | -
draw_prot_P16444 | 45.6736 prot_pool -> prot_P16444 | extracellular | - | DPEP1 | -
draw_prot_P16591 | 94.6369 prot_pool -> prot_P16591 | extracellular | - | FER | -
draw_prot_P16615 | 114.756 prot_pool -> prot_P16615 | extracellular | - | ATP2A2 | -
draw_prot_P16662 | 60.694 prot_pool -> prot_P16662 | extracellular | - | UGT2B7 | -
draw_prot_P16671 | 53.0527 prot_pool -> prot_P16671 | extracellular | - | CD36 | -
draw_prot_P16930 | 46.374 prot_pool -> prot_P16930 | extracellular | - | FAH | -
draw_prot_P17050 | 46.5644 prot_pool -> prot_P17050 | extracellular | - | NAGA | -
draw_prot_P17174 | 46.247 prot_pool -> prot_P17174 | extracellular | - | GOT1 | -
draw_prot_P17252 | 76.7491 prot_pool -> prot_P17252 | extracellular | - | PRKCA | -
draw_prot_P17405 | 69.7517 prot_pool -> prot_P17405 | extracellular | - | SMPD1 | -
draw_prot_P17516 | 37.0664 prot_pool -> prot_P17516 | extracellular | - | AKR1C4 | -
draw_prot_P17540 | 47.5041 prot_pool -> prot_P17540 | extracellular | - | CKMT2 | -
draw_prot_P17568 | 16.4019 prot_pool -> prot_P17568 | extracellular | - | NDUFB7 | -
draw_prot_P17612 | 40.5891 prot_pool -> prot_P17612 | extracellular | - | PRKACA | -
draw_prot_P17706 | 48.4728 prot_pool -> prot_P17706 | extracellular | - | PTPN2 | -
draw_prot_P17707 | 38.3392 prot_pool -> prot_P17707 | extracellular | - | AMD1 | -
draw_prot_P17735 | 50.3991 prot_pool -> prot_P17735 | extracellular | - | TAT | -
draw_prot_P17752 | 50.9846 prot_pool -> prot_P17752 | extracellular | - | TPH1 | -
draw_prot_P17812 | 66.6897 prot_pool -> prot_P17812 | extracellular | - | CTPS1 | -
draw_prot_P17844 | 69.1474 prot_pool -> prot_P17844 | extracellular | - | DDX5 | -
draw_prot_P17858 | 85.0176 prot_pool -> prot_P17858 | extracellular | - | PFKL | -
draw_prot_P18031 | 49.9664 prot_pool -> prot_P18031 | extracellular | - | PTPN1 | -
draw_prot_P18054 | 75.6936 prot_pool -> prot_P18054 | extracellular | - | ALOX12 | -
draw_prot_P18074 | 86.9084 prot_pool -> prot_P18074 | extracellular | - | ERCC2 | -
draw_prot_P18283 | 21.9538 prot_pool -> prot_P18283 | extracellular | - | GPX2 | -
draw_prot_P18405 | 29.4583 prot_pool -> prot_P18405 | extracellular | - | SRD5A1 | -
draw_prot_P18433 | 90.5989 prot_pool -> prot_P18433 | extracellular | - | PTPRA | -
draw_prot_P18545 | 9.64302 prot_pool -> prot_P18545 | extracellular | - | PDE6G | -
draw_prot_P18669 | 28.8037 prot_pool -> prot_P18669 | extracellular | - | PGAM1 | -
draw_prot_P18827 | 32.4613 prot_pool -> prot_P18827 | extracellular | - | SDC1 | -
draw_prot_P18859 | 12.5873 prot_pool -> prot_P18859 | extracellular | - | ATP5PF | -
draw_prot_P19174 | 148.531 prot_pool -> prot_P19174 | extracellular | - | PLCG1 | -
draw_prot_P19387 | 31.4409 prot_pool -> prot_P19387 | extracellular | - | POLR2C | -
draw_prot_P19388 | 24.551 prot_pool -> prot_P19388 | extracellular | - | POLR2E | -
draw_prot_P19404 | 27.3913 prot_pool -> prot_P19404 | extracellular | - | NDUFV2 | -
draw_prot_P19440 | 61.4097 prot_pool -> prot_P19440 | extracellular | - | GGT1 | -
draw_prot_P19447 | 89.2768 prot_pool -> prot_P19447 | extracellular | - | ERCC3 | -
draw_prot_P19525 | 62.0935 prot_pool -> prot_P19525 | extracellular | - | EIF2AK2 | -
draw_prot_P19526 | 41.2512 prot_pool -> prot_P19526 | extracellular | - | FUT1 | -
draw_prot_P19623 | 33.8244 prot_pool -> prot_P19623 | extracellular | - | SRM | -
draw_prot_P19784 | 41.2128 prot_pool -> prot_P19784 | extracellular | - | CSNK2A2 | -
draw_prot_P19961 | 57.7091 prot_pool -> prot_P19961 | extracellular | - | AMY2B | -
draw_prot_P19971 | 49.9554 prot_pool -> prot_P19971 | extracellular | - | TYMP | -
draw_prot_P20020 | 138.754 prot_pool -> prot_P20020 | extracellular | - | ATP2B1 | -
draw_prot_P20594 | 117.021 prot_pool -> prot_P20594 | extracellular | - | NPR2 | -
draw_prot_P20674 | 16.7621 prot_pool -> prot_P20674 | extracellular | - | COX5A | -
draw_prot_P20711 | 53.9259 prot_pool -> prot_P20711 | extracellular | - | DDC | -
draw_prot_P20807 | 94.2526 prot_pool -> prot_P20807 | extracellular | - | CAPN3 | -
draw_prot_P20815 | 57.108 prot_pool -> prot_P20815 | extracellular | - | CYP3A5 | -
draw_prot_P20839 | 55.4053 prot_pool -> prot_P20839 | extracellular | - | IMPDH1 | -
draw_prot_P20933 | 37.208 prot_pool -> prot_P20933 | extracellular | - | AGA | -
draw_prot_P21127 | 92.706 prot_pool -> prot_P21127 | extracellular | - | CDK11B | -
draw_prot_P21266 | 26.5593 prot_pool -> prot_P21266 | extracellular | - | GSTM3 | -
draw_prot_P21281 | 56.5003 prot_pool -> prot_P21281 | extracellular | - | ATP6V1B2 | -
draw_prot_P21283 | 43.9411 prot_pool -> prot_P21283 | extracellular | - | ATP6V1C1 | -
draw_prot_P21397 | 59.6809 prot_pool -> prot_P21397 | extracellular | - | MAOA | -
draw_prot_P21399 | 98.3979 prot_pool -> prot_P21399 | extracellular | - | ACO1 | -
draw_prot_P21439 | 141.522 prot_pool -> prot_P21439 | extracellular | - | ABCB4 | -
draw_prot_P21549 | 43.0097 prot_pool -> prot_P21549 | extracellular | - | AGXT | -
draw_prot_P21589 | 63.3671 prot_pool -> prot_P21589 | extracellular | - | NT5E | -
draw_prot_P21673 | 20.0238 prot_pool -> prot_P21673 | extracellular | - | SAT1 | -
draw_prot_P21675 | 212.675 prot_pool -> prot_P21675 | extracellular | - | TAF1 | -
draw_prot_P21695 | 37.5672 prot_pool -> prot_P21695 | extracellular | - | GPD1 | -
draw_prot_P21709 | 108.127 prot_pool -> prot_P21709 | extracellular | - | EPHA1 | -
draw_prot_P21860 | 148.097 prot_pool -> prot_P21860 | extracellular | - | ERBB3 | -
draw_prot_P21912 | 31.6295 prot_pool -> prot_P21912 | extracellular | - | SDHB | -
draw_prot_P21953 | 43.1221 prot_pool -> prot_P21953 | extracellular | - | BCKDHB | -
draw_prot_P21964 | 30.0368 prot_pool -> prot_P21964 | extracellular | - | COMT | -
draw_prot_P22033 | 83.1337 prot_pool -> prot_P22033 | extracellular | - | MMUT | -
draw_prot_P22102 | 107.766 prot_pool -> prot_P22102 | extracellular | - | GART | -
draw_prot_P22234 | 47.0787 prot_pool -> prot_P22234 | extracellular | - | PAICS | -
draw_prot_P22304 | 61.8726 prot_pool -> prot_P22304 | extracellular | - | IDS | -
draw_prot_P22307 | 58.993 prot_pool -> prot_P22307 | extracellular | - | SCP2 | -
draw_prot_P22309 | 59.5909 prot_pool -> prot_P22309 | extracellular | - | UGT1A1 | -
draw_prot_P22352 | 25.552 prot_pool -> prot_P22352 | extracellular | - | GPX3 | -
draw_prot_P22392 | 17.2978 prot_pool -> prot_P22392 | extracellular | - | NME2 | -
draw_prot_P22413 | 104.923 prot_pool -> prot_P22413 | extracellular | - | ENPP1 | -
draw_prot_P22455 | 87.954 prot_pool -> prot_P22455 | extracellular | - | FGFR4 | -
draw_prot_P22607 | 87.709 prot_pool -> prot_P22607 | extracellular | - | FGFR3 | -
draw_prot_P22680 | 57.6602 prot_pool -> prot_P22680 | extracellular | - | CYP7A1 | -
draw_prot_P22694 | 40.6221 prot_pool -> prot_P22694 | extracellular | - | PRKACB | -
draw_prot_P22695 | 48.4425 prot_pool -> prot_P22695 | extracellular | - | UQCRC2 | -
draw_prot_P22830 | 47.8618 prot_pool -> prot_P22830 | extracellular | - | FECH | -
draw_prot_P23141 | 62.5204 prot_pool -> prot_P23141 | extracellular | - | CES1 | -
draw_prot_P23219 | 68.6857 prot_pool -> prot_P23219 | extracellular | - | PTGS1 | -
draw_prot_P23368 | 65.443 prot_pool -> prot_P23368 | extracellular | - | ME2 | -
draw_prot_P23378 | 112.729 prot_pool -> prot_P23378 | extracellular | - | GLDC | -
draw_prot_P23381 | 53.1649 prot_pool -> prot_P23381 | extracellular | - | WARS1 | -
draw_prot_P23434 | 18.8843 prot_pool -> prot_P23434 | extracellular | - | GCSH | -
draw_prot_P23443 | 59.139 prot_pool -> prot_P23443 | extracellular | - | RPS6KB1 | -
draw_prot_P23458 | 133.276 prot_pool -> prot_P23458 | extracellular | - | JAK1 | -
draw_prot_P23467 | 224.299 prot_pool -> prot_P23467 | extracellular | - | PTPRB | -
draw_prot_P23470 | 162.002 prot_pool -> prot_P23470 | extracellular | - | PTPRG | -
draw_prot_P23526 | 47.7156 prot_pool -> prot_P23526 | extracellular | - | AHCY | -
draw_prot_P23634 | 137.919 prot_pool -> prot_P23634 | extracellular | - | ATP2B4 | -
draw_prot_P23677 | 51.0085 prot_pool -> prot_P23677 | extracellular | - | ITPKA | -
draw_prot_P23743 | 82.6295 prot_pool -> prot_P23743 | extracellular | - | DGKA | -
draw_prot_P23786 | 73.7764 prot_pool -> prot_P23786 | extracellular | - | CPT2 | -
draw_prot_P23919 | 23.8191 prot_pool -> prot_P23919 | extracellular | - | DTYMK | -
draw_prot_P23921 | 90.0692 prot_pool -> prot_P23921 | extracellular | - | RRM1 | -
draw_prot_P24298 | 54.6365 prot_pool -> prot_P24298 | extracellular | - | GPT | -
draw_prot_P24311 | 9.16041 prot_pool -> prot_P24311 | extracellular | - | COX7B | -
draw_prot_P24462 | 57.5249 prot_pool -> prot_P24462 | extracellular | - | CYP3A7 | -
draw_prot_P24539 | 28.9083 prot_pool -> prot_P24539 | extracellular | - | ATP5PB | -
draw_prot_P24557 | 60.5178 prot_pool -> prot_P24557 | extracellular | - | TBXAS1 | -
draw_prot_P24666 | 18.0423 prot_pool -> prot_P24666 | extracellular | - | ACP1 | -
draw_prot_P24752 | 45.1992 prot_pool -> prot_P24752 | extracellular | - | ACAT1 | -
draw_prot_P24928 | 217.175 prot_pool -> prot_P24928 | extracellular | - | POLR2A | -
draw_prot_P24941 | 33.9292 prot_pool -> prot_P24941 | extracellular | - | CDK2 | -
draw_prot_P25205 | 90.98 prot_pool -> prot_P25205 | extracellular | - | MCM3 | -
draw_prot_P25325 | 33.1782 prot_pool -> prot_P25325 | extracellular | - | MPST | -
draw_prot_P25445 | 37.7317 prot_pool -> prot_P25445 | extracellular | - | FAS | -
draw_prot_P25705 | 59.7502 prot_pool -> prot_P25705 | extracellular | - | ATP5F1A | -
draw_prot_P26045 | 103.989 prot_pool -> prot_P26045 | extracellular | - | PTPN3 | -
draw_prot_P26196 | 54.4163 prot_pool -> prot_P26196 | extracellular | - | DDX6 | -
draw_prot_P26358 | 183.164 prot_pool -> prot_P26358 | extracellular | - | DNMT1 | -
draw_prot_P26439 | 42.0517 prot_pool -> prot_P26439 | extracellular | - | HSD3B2 | -
draw_prot_P26440 | 46.319 prot_pool -> prot_P26440 | extracellular | - | IVD | -
draw_prot_P26572 | 50.878 prot_pool -> prot_P26572 | extracellular | - | MGAT1 | -
draw_prot_P26639 | 83.4341 prot_pool -> prot_P26639 | extracellular | - | TARS1 | -
draw_prot_P26640 | 140.475 prot_pool -> prot_P26640 | extracellular | - | VARS1 | -
draw_prot_P27037 | 57.847 prot_pool -> prot_P27037 | extracellular | - | ACVR2A | -
draw_prot_P27144 | 25.2678 prot_pool -> prot_P27144 | extracellular | - | AK4 | -
draw_prot_P27338 | 58.7623 prot_pool -> prot_P27338 | extracellular | - | MAOB | -
draw_prot_P27361 | 43.1352 prot_pool -> prot_P27361 | extracellular | - | MAPK3 | -
draw_prot_P27448 | 84.4879 prot_pool -> prot_P27448 | extracellular | - | MARK3 | -
draw_prot_P27449 | 15.7357 prot_pool -> prot_P27449 | extracellular | - | ATP6V0C | -
draw_prot_P27544 | 39.5358 prot_pool -> prot_P27544 | extracellular | - | CERS1 | -
draw_prot_P27707 | 30.5182 prot_pool -> prot_P27707 | extracellular | - | DCK | -
draw_prot_P27708 | 242.982 prot_pool -> prot_P27708 | extracellular | - | CAD | -
draw_prot_P27815 | 98.1426 prot_pool -> prot_P27815 | extracellular | - | PDE4A | -
draw_prot_P27986 | 83.5975 prot_pool -> prot_P27986 | extracellular | - | PIK3R1 | -
draw_prot_P28161 | 25.7444 prot_pool -> prot_P28161 | extracellular | - | GSTM2 | -
draw_prot_P28331 | 79.4669 prot_pool -> prot_P28331 | extracellular | - | NDUFS1 | -
draw_prot_P28332 | 39.0882 prot_pool -> prot_P28332 | extracellular | - | ADH6 | -
draw_prot_P28340 | 123.63 prot_pool -> prot_P28340 | extracellular | - | POLD1 | -
draw_prot_P28482 | 41.3894 prot_pool -> prot_P28482 | extracellular | - | MAPK1 | -
draw_prot_P28562 | 39.2976 prot_pool -> prot_P28562 | extracellular | - | DUSP1 | -
draw_prot_P28827 | 163.681 prot_pool -> prot_P28827 | extracellular | - | PTPRM | -
draw_prot_P28838 | 56.1658 prot_pool -> prot_P28838 | extracellular | - | LAP3 | -
draw_prot_P29074 | 105.91 prot_pool -> prot_P29074 | extracellular | - | PTPN4 | -
draw_prot_P29218 | 30.1885 prot_pool -> prot_P29218 | extracellular | - | IMPA1 | -
draw_prot_P29317 | 108.265 prot_pool -> prot_P29317 | extracellular | - | EPHA2 | -
draw_prot_P29350 | 67.5603 prot_pool -> prot_P29350 | extracellular | - | PTPN6 | -
draw_prot_P29401 | 67.8771 prot_pool -> prot_P29401 | extracellular | - | TKT | -
draw_prot_P29474 | 133.288 prot_pool -> prot_P29474 | extracellular | - | NOS3 | -
draw_prot_P29597 | 133.649 prot_pool -> prot_P29597 | extracellular | - | TYK2 | -
draw_prot_P30038 | 61.7189 prot_pool -> prot_P30038 | extracellular | - | ALDH4A1 | -
draw_prot_P30041 | 25.0347 prot_pool -> prot_P30041 | extracellular | - | PRDX6 | -
draw_prot_P30043 | 22.1192 prot_pool -> prot_P30043 | extracellular | - | BLVRB | -
draw_prot_P30044 | 22.0862 prot_pool -> prot_P30044 | extracellular | - | PRDX5 | -
draw_prot_P30048 | 27.6924 prot_pool -> prot_P30048 | extracellular | - | PRDX3 | -
draw_prot_P30049 | 17.4898 prot_pool -> prot_P30049 | extracellular | - | ATP5F1D | -
draw_prot_P30084 | 31.3871 prot_pool -> prot_P30084 | extracellular | - | ECHS1 | -
draw_prot_P30085 | 22.2221 prot_pool -> prot_P30085 | extracellular | - | CMPK1 | -
draw_prot_P30153 | 65.3081 prot_pool -> prot_P30153 | extracellular | - | PPP2R1A | -
draw_prot_P30154 | 66.213 prot_pool -> prot_P30154 | extracellular | - | PPP2R1B | -
draw_prot_P30291 | 71.597 prot_pool -> prot_P30291 | extracellular | - | WEE1 | -
draw_prot_P30304 | 59.0863 prot_pool -> prot_P30304 | extracellular | - | CDC25A | -
draw_prot_P30305 | 64.9872 prot_pool -> prot_P30305 | extracellular | - | CDC25B | -
draw_prot_P30307 | 53.3642 prot_pool -> prot_P30307 | extracellular | - | CDC25C | -
draw_prot_P30520 | 50.0967 prot_pool -> prot_P30520 | extracellular | - | ADSS2 | -
draw_prot_P30530 | 98.3351 prot_pool -> prot_P30530 | extracellular | - | AXL | -
draw_prot_P30566 | 54.8889 prot_pool -> prot_P30566 | extracellular | - | ADSL | -
draw_prot_P30613 | 61.8298 prot_pool -> prot_P30613 | extracellular | - | PKLR | -
draw_prot_P30793 | 27.9029 prot_pool -> prot_P30793 | extracellular | - | GCH1 | -
draw_prot_P30837 | 57.2056 prot_pool -> prot_P30837 | extracellular | - | ALDH1B1 | -
draw_prot_P30838 | 50.3945 prot_pool -> prot_P30838 | extracellular | - | ALDH3A1 | -
draw_prot_P30876 | 133.896 prot_pool -> prot_P30876 | extracellular | - | POLR2B | -
draw_prot_P31040 | 72.6908 prot_pool -> prot_P31040 | extracellular | - | SDHA | -
draw_prot_P31153 | 43.6602 prot_pool -> prot_P31153 | extracellular | - | MAT2A | -
draw_prot_P31321 | 43.0725 prot_pool -> prot_P31321 | extracellular | - | PRKAR1B | -
draw_prot_P31327 | 164.938 prot_pool -> prot_P31327 | extracellular | - | CPS1 | -
draw_prot_P31350 | 44.8772 prot_pool -> prot_P31350 | extracellular | - | RRM2 | -
draw_prot_P31749 | 55.6857 prot_pool -> prot_P31749 | extracellular | - | AKT1 | -
draw_prot_P31751 | 55.7682 prot_pool -> prot_P31751 | extracellular | - | AKT2 | -
draw_prot_P31930 | 52.6454 prot_pool -> prot_P31930 | extracellular | - | UQCRC1 | -
draw_prot_P31937 | 35.3287 prot_pool -> prot_P31937 | extracellular | - | HIBADH | -
draw_prot_P31939 | 64.6153 prot_pool -> prot_P31939 | extracellular | - | ATIC | -
draw_prot_P32004 | 140.001 prot_pool -> prot_P32004 | extracellular | - | L1CAM | -
draw_prot_P32019 | 112.851 prot_pool -> prot_P32019 | extracellular | - | INPP5B | -
draw_prot_P32119 | 21.8916 prot_pool -> prot_P32119 | extracellular | - | PRDX2 | -
draw_prot_P32189 | 61.244 prot_pool -> prot_P32189 | extracellular | - | GK | -
draw_prot_P32320 | 16.1845 prot_pool -> prot_P32320 | extracellular | - | CDA | -
draw_prot_P32321 | 20.0158 prot_pool -> prot_P32321 | extracellular | - | DCTD | -
draw_prot_P32322 | 33.3605 prot_pool -> prot_P32322 | extracellular | - | PYCR1 | -
draw_prot_P32754 | 44.9338 prot_pool -> prot_P32754 | extracellular | - | HPD | -
draw_prot_P32929 | 44.5076 prot_pool -> prot_P32929 | extracellular | - | CTH | -
draw_prot_P33121 | 77.9426 prot_pool -> prot_P33121 | extracellular | - | ACSL1 | -
draw_prot_P33316 | 26.5631 prot_pool -> prot_P33316 | extracellular | - | DUT | -
draw_prot_P33897 | 82.9364 prot_pool -> prot_P33897 | extracellular | - | ABCD1 | -
draw_prot_P33908 | 72.9678 prot_pool -> prot_P33908 | extracellular | - | MAN1A1 | -
draw_prot_P33981 | 97.0714 prot_pool -> prot_P33981 | extracellular | - | TTK | -
draw_prot_P33991 | 96.5573 prot_pool -> prot_P33991 | extracellular | - | MCM4 | -
draw_prot_P33992 | 82.285 prot_pool -> prot_P33992 | extracellular | - | MCM5 | -
draw_prot_P33993 | 81.3074 prot_pool -> prot_P33993 | extracellular | - | MCM7 | -
draw_prot_P34059 | 58.0256 prot_pool -> prot_P34059 | extracellular | - | GALNS | -
draw_prot_P34896 | 53.0821 prot_pool -> prot_P34896 | extracellular | - | SHMT1 | -
draw_prot_P34897 | 55.9926 prot_pool -> prot_P34897 | extracellular | - | SHMT2 | -
draw_prot_P34913 | 62.6153 prot_pool -> prot_P34913 | extracellular | - | EPHX2 | -
draw_prot_P34925 | 67.5067 prot_pool -> prot_P34925 | extracellular | - | RYK | -
draw_prot_P34949 | 46.6555 prot_pool -> prot_P34949 | extracellular | - | MPI | -
draw_prot_P35218 | 34.7501 prot_pool -> prot_P35218 | extracellular | - | CA5A | -
draw_prot_P35269 | 58.2398 prot_pool -> prot_P35269 | extracellular | - | GTF2F1 | -
draw_prot_P35270 | 28.0483 prot_pool -> prot_P35270 | extracellular | - | SPR | -
draw_prot_P35354 | 68.9954 prot_pool -> prot_P35354 | extracellular | - | PTGS2 | -
draw_prot_P35475 | 72.6695 prot_pool -> prot_P35475 | extracellular | - | IDUA | -
draw_prot_P35520 | 60.586 prot_pool -> prot_P35520 | extracellular | - | CBS | -
draw_prot_P35573 | 174.762 prot_pool -> prot_P35573 | extracellular | - | AGL | -
draw_prot_P35590 | 125.089 prot_pool -> prot_P35590 | extracellular | - | TIE1 | -
draw_prot_P35610 | 64.7338 prot_pool -> prot_P35610 | extracellular | - | SOAT1 | -
draw_prot_P35658 | 213.618 prot_pool -> prot_P35658 | extracellular | - | NUP214 | -
draw_prot_P35790 | 52.2486 prot_pool -> prot_P35790 | extracellular | - | CHKA | -
draw_prot_P35813 | 42.4473 prot_pool -> prot_P35813 | extracellular | - | PPM1A | -
draw_prot_P35914 | 34.3598 prot_pool -> prot_P35914 | extracellular | - | HMGCL | -
draw_prot_P36268 | 61.7704 prot_pool -> prot_P36268 | extracellular | - | GGT2 | -
draw_prot_P36269 | 62.2608 prot_pool -> prot_P36269 | extracellular | - | GGT5 | -
draw_prot_P36507 | 44.4238 prot_pool -> prot_P36507 | extracellular | - | MAP2K2 | -
draw_prot_P36537 | 60.7733 prot_pool -> prot_P36537 | extracellular | - | UGT2B10 | -
draw_prot_P36542 | 32.9958 prot_pool -> prot_P36542 | extracellular | - | ATP5F1C | -
draw_prot_P36543 | 26.1451 prot_pool -> prot_P36543 | extracellular | - | ATP6V1E1 | -
draw_prot_P36551 | 50.1515 prot_pool -> prot_P36551 | extracellular | - | CPOX | -
draw_prot_P36871 | 61.4485 prot_pool -> prot_P36871 | extracellular | - | PGM1 | -
draw_prot_P36873 | 36.9834 prot_pool -> prot_P36873 | extracellular | - | PPP1CC | -
draw_prot_P36894 | 60.197 prot_pool -> prot_P36894 | extracellular | - | BMPR1A | -
draw_prot_P36896 | 56.8061 prot_pool -> prot_P36896 | extracellular | - | ACVR1B | -
draw_prot_P36897 | 55.9593 prot_pool -> prot_P36897 | extracellular | - | TGFBR1 | -
draw_prot_P36954 | 14.5231 prot_pool -> prot_P36954 | extracellular | - | POLR2I | -
draw_prot_P36956 | 121.675 prot_pool -> prot_P36956 | extracellular | - | SREBF1 | -
draw_prot_P36957 | 48.755 prot_pool -> prot_P36957 | extracellular | - | DLST | -
draw_prot_P36969 | 22.1745 prot_pool -> prot_P36969 | extracellular | - | GPX4 | -
draw_prot_P37059 | 42.7848 prot_pool -> prot_P37059 | extracellular | - | HSD17B2 | -
draw_prot_P37173 | 64.5671 prot_pool -> prot_P37173 | extracellular | - | TGFBR2 | -
draw_prot_P37198 | 53.2543 prot_pool -> prot_P37198 | extracellular | - | NUP62 | -
draw_prot_P37268 | 48.1149 prot_pool -> prot_P37268 | extracellular | - | FDFT1 | -
draw_prot_P37287 | 54.1261 prot_pool -> prot_P37287 | extracellular | - | PIGA | -
draw_prot_P37837 | 37.5398 prot_pool -> prot_P37837 | extracellular | - | TALDO1 | -
draw_prot_P38117 | 27.8433 prot_pool -> prot_P38117 | extracellular | - | ETFB | -
draw_prot_P38571 | 45.4185 prot_pool -> prot_P38571 | extracellular | - | LIPA | -
draw_prot_P38606 | 68.3035 prot_pool -> prot_P38606 | extracellular | - | ATP6V1A | -
draw_prot_P38919 | 46.8706 prot_pool -> prot_P38919 | extracellular | - | EIF4A3 | -
draw_prot_P39656 | 50.8003 prot_pool -> prot_P39656 | extracellular | - | DDOST | -
draw_prot_P40925 | 36.4258 prot_pool -> prot_P40925 | extracellular | - | MDH1 | -
draw_prot_P40926 | 35.5029 prot_pool -> prot_P40926 | extracellular | - | MDH2 | -
draw_prot_P40937 | 38.4962 prot_pool -> prot_P40937 | extracellular | - | RFC5 | -
draw_prot_P40939 | 82.9988 prot_pool -> prot_P40939 | extracellular | - | HADHA | -
draw_prot_P41227 | 26.4583 prot_pool -> prot_P41227 | extracellular | - | NAA10 | -
draw_prot_P41236 | 23.015 prot_pool -> prot_P41236 | extracellular | - | PPP1R2 | -
draw_prot_P41240 | 50.7038 prot_pool -> prot_P41240 | extracellular | - | CSK | -
draw_prot_P41247 | 27.9802 prot_pool -> prot_P41247 | extracellular | - | PNPLA4 | -
draw_prot_P41250 | 83.1648 prot_pool -> prot_P41250 | extracellular | - | GARS1 | -
draw_prot_P41252 | 144.496 prot_pool -> prot_P41252 | extracellular | - | IARS1 | -
draw_prot_P41279 | 52.9242 prot_pool -> prot_P41279 | extracellular | - | MAP3K8 | -
draw_prot_P41743 | 68.2618 prot_pool -> prot_P41743 | extracellular | - | PRKCI | -
draw_prot_P42126 | 32.8158 prot_pool -> prot_P42126 | extracellular | - | ECI1 | -
draw_prot_P42285 | 117.804 prot_pool -> prot_P42285 | extracellular | - | MTREX | -
draw_prot_P42330 | 36.8529 prot_pool -> prot_P42330 | extracellular | - | AKR1C3 | -
draw_prot_P42336 | 124.283 prot_pool -> prot_P42336 | extracellular | - | PIK3CA | -
draw_prot_P42338 | 122.761 prot_pool -> prot_P42338 | extracellular | - | PIK3CB | -
draw_prot_P42356 | 236.829 prot_pool -> prot_P42356 | extracellular | - | PI4KA | -
draw_prot_P42357 | 72.697 prot_pool -> prot_P42357 | extracellular | - | HAL | -
draw_prot_P42684 | 128.342 prot_pool -> prot_P42684 | extracellular | - | ABL2 | -
draw_prot_P42685 | 58.2535 prot_pool -> prot_P42685 | extracellular | - | FRK | -
draw_prot_P42765 | 41.9238 prot_pool -> prot_P42765 | extracellular | - | ACAA2 | -
draw_prot_P43034 | 46.6375 prot_pool -> prot_P43034 | extracellular | - | PAFAH1B1 | -
draw_prot_P43155 | 70.8571 prot_pool -> prot_P43155 | extracellular | - | CRAT | -
draw_prot_P43251 | 61.1323 prot_pool -> prot_P43251 | extracellular | - | BTD | -
draw_prot_P43353 | 51.8393 prot_pool -> prot_P43353 | extracellular | - | ALDH3B1 | -
draw_prot_P43378 | 68.0193 prot_pool -> prot_P43378 | extracellular | - | PTPN9 | -
draw_prot_P43490 | 55.5203 prot_pool -> prot_P43490 | extracellular | - | NAMPT | -
draw_prot_P45954 | 47.4849 prot_pool -> prot_P45954 | extracellular | - | ACADSB | -
draw_prot_P45983 | 48.2952 prot_pool -> prot_P45983 | extracellular | - | MAPK8 | -
draw_prot_P45984 | 48.1387 prot_pool -> prot_P45984 | extracellular | - | MAPK9 | -
draw_prot_P45985 | 44.2874 prot_pool -> prot_P45985 | extracellular | - | MAP2K4 | -
draw_prot_P46019 | 138.407 prot_pool -> prot_P46019 | extracellular | - | PHKA2 | -
draw_prot_P46020 | 137.311 prot_pool -> prot_P46020 | extracellular | - | PHKA1 | -
draw_prot_P46063 | 73.4566 prot_pool -> prot_P46063 | extracellular | - | RECQL | -
draw_prot_P46100 | 282.583 prot_pool -> prot_P46100 | extracellular | - | ATRX | -
draw_prot_P46459 | 82.5936 prot_pool -> prot_P46459 | extracellular | - | NSF | -
draw_prot_P46734 | 39.3181 prot_pool -> prot_P46734 | extracellular | - | MAP2K3 | -
draw_prot_P46926 | 32.6681 prot_pool -> prot_P46926 | extracellular | - | GNPDA1 | -
draw_prot_P46952 | 32.5558 prot_pool -> prot_P46952 | extracellular | - | HAAO | -
draw_prot_P46976 | 39.3834 prot_pool -> prot_P46976 | extracellular | - | GYG1 | -
draw_prot_P46977 | 80.5288 prot_pool -> prot_P46977 | extracellular | - | STT3A | -
draw_prot_P47897 | 87.7978 prot_pool -> prot_P47897 | extracellular | - | QARS1 | -
draw_prot_P47985 | 29.6678 prot_pool -> prot_P47985 | extracellular | - | UQCRFS1 | -
draw_prot_P48029 | 70.5221 prot_pool -> prot_P48029 | extracellular | - | SLC6A8 | -
draw_prot_P48047 | 23.2771 prot_pool -> prot_P48047 | extracellular | - | ATP5PO | -
draw_prot_P48060 | 30.3656 prot_pool -> prot_P48060 | extracellular | - | GLIPR1 | -
draw_prot_P48200 | 105.043 prot_pool -> prot_P48200 | extracellular | - | IREB2 | -
draw_prot_P48201 | 14.693 prot_pool -> prot_P48201 | extracellular | - | ATP5MC3 | -
draw_prot_P48426 | 46.2241 prot_pool -> prot_P48426 | extracellular | - | PIP4K2A | -
draw_prot_P48449 | 83.308 prot_pool -> prot_P48449 | extracellular | - | LSS | -
draw_prot_P48454 | 58.1288 prot_pool -> prot_P48454 | extracellular | - | PPP3CC | -
draw_prot_P48506 | 72.7651 prot_pool -> prot_P48506 | extracellular | - | GCLC | -
draw_prot_P48507 | 30.7268 prot_pool -> prot_P48507 | extracellular | - | GCLM | -
draw_prot_P48637 | 52.3844 prot_pool -> prot_P48637 | extracellular | - | GSS | -
draw_prot_P48651 | 55.527 prot_pool -> prot_P48651 | extracellular | - | PTDSS1 | -
draw_prot_P48728 | 43.9457 prot_pool -> prot_P48728 | extracellular | - | AMT | -
draw_prot_P48729 | 38.9144 prot_pool -> prot_P48729 | extracellular | - | CSNK1A1 | -
draw_prot_P48730 | 47.3297 prot_pool -> prot_P48730 | extracellular | - | CSNK1D | -
draw_prot_P48735 | 50.9088 prot_pool -> prot_P48735 | extracellular | - | IDH2 | -
draw_prot_P48775 | 47.8709 prot_pool -> prot_P48775 | extracellular | - | TDO2 | -
draw_prot_P49005 | 51.289 prot_pool -> prot_P49005 | extracellular | - | POLD2 | -
draw_prot_P49137 | 45.5675 prot_pool -> prot_P49137 | extracellular | - | MAPKAPK2 | -
draw_prot_P49189 | 53.8013 prot_pool -> prot_P49189 | extracellular | - | ALDH9A1 | -
draw_prot_P49247 | 33.2687 prot_pool -> prot_P49247 | extracellular | - | RPIA | -
draw_prot_P49326 | 60.2199 prot_pool -> prot_P49326 | extracellular | - | FMO5 | -
draw_prot_P49327 | 273.425 prot_pool -> prot_P49327 | extracellular | - | FASN | -
draw_prot_P49336 | 53.2833 prot_pool -> prot_P49336 | extracellular | - | CDK8 | -
draw_prot_P49354 | 44.4082 prot_pool -> prot_P49354 | extracellular | - | FNTA | -
draw_prot_P49356 | 48.7732 prot_pool -> prot_P49356 | extracellular | - | FNTB | -
draw_prot_P49411 | 49.541 prot_pool -> prot_P49411 | extracellular | - | TUFM | -
draw_prot_P49419 | 58.4865 prot_pool -> prot_P49419 | extracellular | - | ALDH7A1 | -
draw_prot_P49441 | 43.9975 prot_pool -> prot_P49441 | extracellular | - | INPP1 | -
draw_prot_P49448 | 61.4334 prot_pool -> prot_P49448 | extracellular | - | GLUD2 | -
draw_prot_P49585 | 41.7306 prot_pool -> prot_P49585 | extracellular | - | PCYT1A | -
draw_prot_P49588 | 106.809 prot_pool -> prot_P49588 | extracellular | - | AARS1 | -
draw_prot_P49589 | 85.4724 prot_pool -> prot_P49589 | extracellular | - | CARS1 | -
draw_prot_P49590 | 56.8878 prot_pool -> prot_P49590 | extracellular | - | HARS2 | -
draw_prot_P49591 | 58.7766 prot_pool -> prot_P49591 | extracellular | - | SARS1 | -
draw_prot_P49593 | 49.8305 prot_pool -> prot_P49593 | extracellular | - | PPM1F | -
draw_prot_P49619 | 89.1232 prot_pool -> prot_P49619 | extracellular | - | DGKG | -
draw_prot_P49641 | 130.538 prot_pool -> prot_P49641 | extracellular | - | MAN2A2 | -
draw_prot_P49674 | 47.3147 prot_pool -> prot_P49674 | extracellular | - | CSNK1E | -
draw_prot_P49736 | 101.895 prot_pool -> prot_P49736 | extracellular | - | MCM2 | -
draw_prot_P49748 | 70.3895 prot_pool -> prot_P49748 | extracellular | - | ACADVL | -
draw_prot_P49753 | 53.2181 prot_pool -> prot_P49753 | extracellular | - | ACOT2 | -
draw_prot_P49759 | 57.2901 prot_pool -> prot_P49759 | extracellular | - | CLK1 | -
draw_prot_P49760 | 60.0897 prot_pool -> prot_P49760 | extracellular | - | CLK2 | -
draw_prot_P49761 | 73.5145 prot_pool -> prot_P49761 | extracellular | - | CLK3 | -
draw_prot_P49790 | 153.937 prot_pool -> prot_P49790 | extracellular | - | NUP153 | -
draw_prot_P49792 | 358.195 prot_pool -> prot_P49792 | extracellular | - | RANBP2 | -
draw_prot_P49821 | 50.8166 prot_pool -> prot_P49821 | extracellular | - | NDUFV1 | -